L-valine biosynthesis in Compostibacillus humi

Class: Amino-acid biosynthesis. Proteins placed by automatic annotation (unreviewed entries).

Sub-pathway: L-valine from pyruvate
Step 1 of 4: acetolactate synthase (EC 2.2.1.6). Genes: ilvH (GCM10010978_07130, A0A8J2ZRC0), alsS (GCM10010978_07120, A0A8J2ZRF7)
  2 pyruvate + H(+) = (2S)-2-acetolactate + CO2 [RHEA:25249]
Step 2 of 4: ketol-acid reductoisomerase (NADP(+)) (EC 1.1.1.86); ketol-acid reductoisomerase [NAD(P)(+)] (EC 1.1.1.383). Genes: ilvC1 (GCM10010978_07140, A0A8J3EJE8)
  (2R)-2,3-dihydroxy-3-methylbutanoate + NADP(+) = (2S)-2-acetolactate + NADPH + H(+) [RHEA:22068]
  (2R,3R)-2,3-dihydroxy-3-methylpentanoate + NADP(+) = (S)-2-ethyl-2-hydroxy-3-oxobutanoate + NADPH + H(+) [RHEA:13493]
Step 3 of 4: dihydroxy-acid dehydratase (EC 4.2.1.9). Genes: ilvD (GCM10010978_06010, A0A8J2ZQU0)
  (2R,3R)-2,3-dihydroxy-3-methylpentanoate = (S)-3-methyl-2-oxopentanoate + H2O [RHEA:27694]
  (2R)-2,3-dihydroxy-3-methylbutanoate = 3-methyl-2-oxobutanoate + H2O [RHEA:24809]
Step 4 of 4: branched-chain-amino-acid transaminase (EC 2.6.1.42). Genes: ilvK (GCM10010978_07060, A0A8J2ZQZ8)
  L-isoleucine + 2-oxoglutarate = (S)-3-methyl-2-oxopentanoate + L-glutamate [RHEA:24801]
  L-valine + 2-oxoglutarate = 3-methyl-2-oxobutanoate + L-glutamate [RHEA:24813]
  L-leucine + 2-oxoglutarate = 4-methyl-2-oxopentanoate + L-glutamate [RHEA:18321]

Not placed at a step:
Other members. Genes: GCM10010978_00600 (A0A8J2ZNZ2)
